Biosynthesis of unsaturated fatty acids in Mycobacterium ulcerans (strain Agy99)
Subsystem of Path2Models BMID000000141880, a genome-scale metabolic model of Mycobacterium ulcerans (strain Agy99). It holds 14 reactions and 17 genes.
The model assigns no subsystems; reactions are grouped by the KEGG pathway of their KEGG reaction, so a group may be only a fragment of its pathway. Arrows are two-way because the pipeline did not curate directions.

- Oleoyl-[acyl-carrier protein] + 2 H2O + an oxidized electron acceptor <-> Octadecanoyl-[acyl-carrier protein] + AH2 + dioxygen in the intracellular. Acyl-[acyl-carrier-protein],hydrogen-donor:oxygen oxidoreductase (EC 1.14.19.2), encoded by MUL_0187 or MUL_0445 or MUL_3646.
- H(+) + NADH(2-) + (2E)-Octadecenoyl-[acp] <-> Octadecanoyl-[acyl-carrier protein] + NAD(+) in the intracellular. R07765 (EC 1.3.1.93), encoded by MUL_3818.
- 2 H(+) + 2 ferrocytochrome b5 + stearoyl-CoA(4-) + dioxygen <-> 2 ferricytochrome b5 + 2 H2O + oleoyl-CoA(4-) in the intracellular. steroyl-CoA,hydrogen-donor:oxygen oxidoreductase (EC 1.14.19.1), encoded by MUL_0187 or MUL_0445 or MUL_3646.
- H2O + oleoyl-CoA(4-) <-> H(+) + CoA + oleate in the intracellular. Oleoyl-CoA hydrolase (EC 3.1.2.-, 3.1.2.2, 3.1.2.20), encoded by MUL_1599 or MUL_3249.
- H(+) + 3-Oxostearoyl-[acp] + NADPH <-> 3-Hydroxyoctadecanoyl-[acp] + NADP(+) in the intracellular. R07763 (EC 1.1.1.100), encoded by MUL_1166 or MUL_3898 or MUL_4065 or MUL_4124 or MUL_4361 or MUL_3818.
- H2O + (2E)-Octadecenoyl-[acp] <-> 3-Hydroxyoctadecanoyl-[acp] in the intracellular. R07764 (EC 4.2.1.134), encoded by MUL_3818.
- H(+) + 3-oxooctadecanoyl-CoA(4-) + NADPH <-> 3-hydroxyoctadecanoyl-CoA(4-) + NADP(+) in the intracellular. R07759 (EC 1.1.1.-, 1.1.1.211, 1.1.1.330), encoded by MUL_1166 or MUL_3898 or MUL_4065 or MUL_4124 or MUL_4361.
- CO(2) + 3-Oxostearoyl-[acp] + holo-[acyl-carrier protein] <-> carboxyacetyl-[acyl-carrier protein] + palmitoyl-[acyl-carrier protein] in the intracellular. R07762 (EC 2.3.1.179, 2.3.1.199, 2.3.1.41), encoded by MUL_3818.
- FAD + (6Z,9Z,12Z,15Z,18Z)-Tetracosapentaenoyl-CoA <-> FADH2 + (2E,6Z,9Z,12Z,15Z,18Z)-Tetracosahexa-2,6,9,12,15,18-enoyl-CoA in the intracellular. R07950 (EC 1.3.3.6), encoded by MUL_1233.
- H2O + (2E,6Z,9Z,12Z,15Z,18Z)-Tetracosahexa-2,6,9,12,15,18-enoyl-CoA <-> (6Z,9Z,12Z,15Z,18Z)-3-Hydroxytetracosapenta-6,9,12,15,18-enoyl-CoA in the intracellular. R07951 (EC 4.2.1.-), encoded by MUL_0295.
- H2O + stearoyl-CoA(4-) <-> H(+) + CoA + stearate in the intracellular. Stearoyl-CoA hydrolase (EC 3.1.2.2, 3.1.2.20), encoded by MUL_1599 or MUL_3249.
- H2O + palmitoyl-CoA <-> H(+) + palmitate + CoA in the intracellular. Palmitoyl-CoA hydrolase (EC 3.1.2.2, 3.1.2.22), encoded by MUL_1599 or MUL_3249 or MUL_3274 or MUL_3431 or MUL_3542 or MUL_4349.
- FAD + (6Z,9Z,12Z,15Z,18Z,21Z)-Tetracosahexaenoyl-CoA <-> FADH2 + (2E,6Z,9Z,12Z,15Z,18Z,21Z)-Tetracosahepta-2,6,9,12,15,18,21-enoyl- CoA in the intracellular. R07934 (EC 1.3.3.6), encoded by MUL_1233.
- H2O + (2E,6Z,9Z,12Z,15Z,18Z,21Z)-Tetracosahepta-2,6,9,12,15,18,21-enoyl- CoA <-> (6Z,9Z,12Z,15Z,18Z,21Z)-3-Hydroxytetracosahexa-6,9,12,15,18,21- enoyl-CoA in the intracellular. R07935 (EC 4.2.1.-, 4.2.1.74), encoded by MUL_0295.

Genes: MUL_0187, MUL_0445, MUL_3646, MUL_1166, MUL_3898, MUL_4065, MUL_4124, MUL_4361, MUL_3818, MUL_0295, MUL_1233, MUL_1599, MUL_3249, MUL_3274, MUL_3431, MUL_3542, MUL_4349